MapMan bin: Photosynthesis > photophosphorylation > photosystem II > assembly > assembly factor (RBD1)
Species: Glycine max
Database: MapMan bin assignment (PLAZA 5.0)
Identifier: 1.1.1.3.15
Parent bin: Photosynthesis > photophosphorylation > photosystem II > assembly

Genes assigned to this bin (1):
- LOC100306607 (rubredoxin domain-containing protein)
